Organism: Oryza sativa Japonica Group
Source: MapMan bin assignment (MapMan store resource 541)

Arginine decarboxylase (2):
LOC4334917, LOC4340008

Agmatine iminohydrolase (1):
- LOC9272649 (agmatine deiminase)

N-carbamoylputrescine amidohydrolase (1):
- LOC4329560 (N-carbamoylputrescine amidase-like)

MapMan bin: Polyamine metabolism > putrescine biosynthesis > plastidial/nuclear pathway
Identifier: 8.1.1
Parent bin: Polyamine metabolism > putrescine biosynthesis
Child terms with annotated genes: Polyamine metabolism > putrescine biosynthesis > plastidial/nuclear pathway > arginine decarboxylase (2); Polyamine metabolism > putrescine biosynthesis > plastidial/nuclear pathway > agmatine iminohydrolase (1); Polyamine metabolism > putrescine biosynthesis > plastidial/nuclear pathway > N-carbamoylputrescine amidohydrolase (1)
